Proline biosynthesis I

Organism: Galdieria sulphuraria
Source: Plant Reactome R-GSU-1119631; GO: L-proline biosynthetic process (GO:0055129)

Inferred computationally, by protein orthology, from the curated rice pathway; names of forms and residue numbers follow that pathway's proteins.

Parent pathway: Amino acid biosynthesis

Steps, following the curated links (steps without a link are placed after those that make their inputs):

Step 1. glutamate 5-kinase
Reaction: L-Glu + ATP => L-glutamate-5-phosphate + ADP
Takes place in: cytosol
Catalyst: Gasu_21370, glutamate 5-kinase activity (EC 2.7.2.11)
Where:
  L-Glu = L-glutamate(1-)
  L-glutamate-5-phosphate = L-gamma-glutamyl phosphate
Follows, from another pathway: Glutaminase (in Citrulline biosynthesis)
Next: step 2

Step 2. glutamate-5-semialdehyde dehydrogenase
Reaction: L-glutamate-5-phosphate + NADPH + H+ => L-Glu5S + Pi + NADP+
Takes place in: cytosol
Catalyst: Gasu_21370, glutamate-5-semialdehyde dehydrogenase (NADP+) activity (EC 1.2.1.41)
Where:
  L-Glu5S = L-glutamic 5-semialdehyde zwitterion
Leads on, in another pathway, to: ornithine aminotransferase (in Proline biosynthesis V (from arginine)); ornithine aminotransferase (L-glutamate-5-semialdehyde to L-ornithine) (in Citrulline biosynthesis)

Step 3. pyrroline-5-carboxylate reductase
Reaction: 1PYR-5COOH + NAD(P)H + H+ => L-Pro + NAD(P)+
Takes place in: cytosol
Catalyst: Gasu_12380, pyrroline-5-carboxylate reductase activity (EC 1.5.1.2)
Where:
  1PYR-5COOH = (S)-1-pyrroline-5-carboxylate
  NAD(P)H = any of NADH, NADPH
  L-Pro = L-proline zwitterion
  NAD(P)+ = any of NAD+, NADP+

Members (2): Gasu_12380, Gasu_21370